Protein homeostasis > autophagy > nucleation complexes > complex-I component ATG14
Utricularia gibba, MapMan bin assignment (PLAZA 5.0)

Identifier: 19.3.2.5
Parent bin: Protein homeostasis > autophagy > nucleation complexes

Genes assigned to this bin (1):
- unitig_747.g21547
